MapMan bin: Cytoskeleton organisation > microfilament network > actin polymerisation > SCAR/WAVE ARP2/3-activating complex > component ABIL
Species: Sorghum bicolor
Database: MapMan bin assignment (PLAZA 5.0)
Identifier: 20.2.2.2.5
Parent bin: Cytoskeleton organisation > microfilament network > actin polymerisation > SCAR/WAVE ARP2/3-activating complex

Genes assigned to this bin (5):
LOC8064753, Sobic.003G186132, LOC8084848, LOC8077551, LOC8072105
